Erythritol degradation in Paracoccus zhejiangensis

Class: Carbohydrate metabolism. Proteins placed by automatic annotation (unreviewed entries).

Member: L-erythrulose-1-phosphate isomerase (EC 5.3.1.33). Genes: tpiA (CX676_06335, A0A2H5EX22)
  L-erythrulose 1-phosphate = D-erythrulose 4-phosphate [RHEA:49588]
